L-threonine biosynthesis in Pseudodesulfovibrio senegalensis

Class: Amino-acid biosynthesis. Proteins placed by automatic annotation (unreviewed entries).

Sub-pathway: L-threonine from L-aspartate
Step 1 of 5: aspartate kinase (EC 2.7.2.4). Genes: F8A88_11980 (A0A6N6N0P7)
  L-aspartate + ATP = 4-phospho-L-aspartate + ADP [RHEA:23776]
Step 2 of 5: aspartate-semialdehyde dehydrogenase (EC 1.2.1.11). Genes: asd (F8A88_05065, A0A6N6N606)
  L-aspartate 4-semialdehyde + phosphate + NADP(+) = 4-phospho-L-aspartate + NADPH + H(+) [RHEA:24284]
Step 3 of 5: homoserine dehydrogenase (EC 1.1.1.3). Genes: F8A88_05655 (A0A6N6N7Q3)
  L-homoserine + NADP(+) = L-aspartate 4-semialdehyde + NADPH + H(+) [RHEA:15761]
